Organism: Physcomitrium patens
Source: MapMan bin assignment (MapMan store resource 542)

Glutaredoxin (9):
pp3c18_5670v3.1, pp3c1_17450v3.1, pp3c26_14030v3.1, pp3c2_22630v3.1, pp3c2_23170v3.1, pp3c3_2430v3.1, pp3c3_7440v3.1, pp3c7_9000v3.1, pp3c9_24380v3.1

MapMan bin: Protein modification > S-glutathionylation
Identifier: 18.8
Parent bin: Protein modification
Child terms with annotated genes: Protein modification > S-glutathionylation > glutaredoxin (9)
